Pathway: Nitrogen metabolism - Sphingomonas sediminicola
KEGG pathway ssed00910
Organism: Sphingomonas sediminicola (Prokaryotes > Bacteria > Alphaproteobacteria > Sphingomonas)
Genes are placed on KEGG's reference pathway by orthology. The organism may not use every step.
Class: Metabolism > Energy metabolism

[Reactions]
Nitrate <=> Nitrite. Nitrite + Acceptor + H2O <=> Nitrate + Reduced acceptor (R00798, EC 1.7.99.-). Catalysed by nitrate reductase / nitrite oxidoreductase, beta subunit: narH (H9L14_00610); nitrate reductase gamma subunit: narI (H9L14_00600).
Nitrate => Nitrite. Nitrate + Hydroquinone <=> Nitrite + Quinone + H2O (R09497, EC 1.7.5.1). Catalysed by nitrate reductase / nitrite oxidoreductase, beta subunit: narH; nitrate reductase gamma subunit: narI.
Ammonia => L-Glutamine. ATP + L-Glutamate + Ammonia <=> ADP + Orthophosphate + L-Glutamine (R00253, EC 6.3.1.2). Catalysed by glutamine synthetase: glnA (H9L14_08530).
CO2 => HCO3-. HCO3- + H+ <=> CO2 + H2O (R10092, EC 4.2.1.1). Catalysed by carbonic anhydrase: H9L14_06320.
2-Nitropropane => Nitrite. Ethylnitronate + Oxygen + Reduced FMN <=> Acetaldehyde + Nitrite + FMN + H2O (R00025, EC 1.13.12.16). Catalysed by nitronate monooxygenase: H9L14_07290.

[Other genes on the map]
H9L14_00620: NarK family nitrate/nitrite MFS transporter [K02575]
H9L14_00625: NarK/NasA family nitrate transporter [K02575]
